Organism: Rhizobacter gummiphilus. Proteins placed by automatic annotation (unreviewed entries).

Sub-pathway: iminoaspartate from L-aspartate (oxidase route)
Step 1 of 1: L-aspartate oxidase (EC 1.4.3.16). Genes: A4W93_15650 (A0A1W6LAF2)
  L-aspartate + O2 = iminosuccinate + H2O2 [RHEA:25876]

Sub-pathway: nicotinate D-ribonucleotide from nicotinate
Step 1 of 1: nicotinate phosphoribosyltransferase (EC 6.3.4.21). Genes: pncB (A4W93_24600, A0A1W6LF31)
  5-phospho-alpha-D-ribose 1-diphosphate + nicotinate + ATP + H2O = nicotinate beta-D-ribonucleotide + ADP + phosphate + diphosphate [RHEA:36163]

Sub-pathway: quinolinate from iminoaspartate
Step 1 of 1: quinolinate synthase (EC 2.5.1.72). Genes: A4W93_15630 (A0A1W6LA97)
  iminosuccinate + dihydroxyacetone phosphate = quinolinate + phosphate + 2 H2O + H(+) [RHEA:25888]

Sub-pathway: nicotinate D-ribonucleotide from quinolinate
Step 1 of 1: nicotinate-nucleotide diphosphorylase (carboxylating) (EC 2.4.2.19). Genes: A4W93_15635 (A0A1W6LAF5)
  nicotinate beta-D-ribonucleotide + CO2 + diphosphate = quinolinate + 5-phospho-alpha-D-ribose 1-diphosphate + 2 H(+) [RHEA:12733]

Sub-pathway: deamido-NAD(+) from nicotinate D-ribonucleotide
Step 1 of 1: nicotinate-nucleotide adenylyltransferase (EC 2.7.7.18). Genes: nadD (A4W93_11275, A0A1W6LHT7)
  nicotinate beta-D-ribonucleotide + ATP + H(+) = deamido-NAD(+) + diphosphate [RHEA:22860]

Sub-pathway: NAD(+) from deamido-NAD(+) (L-Gln route)
Step 1 of 1: NAD(+) synthase (glutamine-hydrolyzing) (EC 6.3.5.1). Genes: nadE (A4W93_24595, A0A1W6LEY2), nadE (A4W93_10720, A0A1W6LHY9)
  deamido-NAD(+) + L-glutamine + ATP + H2O = L-glutamate + AMP + diphosphate + NAD(+) + H(+) [RHEA:24384]

Sub-pathway: NAD(+) from deamido-NAD(+) (ammonia route)
Step 1 of 1: NAD(+) synthase (EC 6.3.1.5). Genes: nadE (A4W93_26845, A0A1W6LG58)
  deamido-NAD(+) + NH4(+) + ATP = AMP + diphosphate + NAD(+) + H(+) [RHEA:21188]

Pathway: NAD(+) biosynthesis (cofactor biosynthesis) in Rhizobacter gummiphilus.
